# Cdh24
Organism: Mus musculus (translated from human by orthology)
Evidence: text mining, prediction, high-throughput screens or automatic expansion of pathway diagrams; not curated as such by hand
Identifier: Q6PFX6
Protein name: Cadherin-24

Text-mined or predicted regulation:
- Transcription factors without a cited paper, each regulates transcription of Cdh24: Cebpa, Hnf4a, Tfap2c [PAZAR, DoRothEA confidence D]; Ctcf [ENCODE-proximal, HOCOMOCO, JASPAR, PAZAR, DoRothEA confidence C]; Egr1 [HOCOMOCO, PAZAR, DoRothEA confidence C]; Ep300 [ENCODE-distal]; Rad21, Tcf12 [ENCODE-proximal]; Thap1 [ReMap, DoRothEA confidence D]